Protein lipoylation via endogenous pathway in Blastomyces parvus

Class: Protein modification. Proteins placed by automatic annotation (unreviewed entries).

Sub-pathway: protein N(6)-(lipoyl)lysine from octanoyl-[acyl-carrier-protein]
Step 1 of 2: lipoyl(octanoyl) transferase (EC 2.3.1.181). Genes: GX51_00691 (A0A2B7XKW1)
  octanoyl-[ACP] + L-lysyl-[protein] = N(6)-octanoyl-L-lysyl-[protein] + holo-[ACP] + H(+) [RHEA:17665]
Step 2 of 2: lipoyl synthase (EC 2.8.1.8). Genes: GX51_00666 (A0A2B7XKU8)
  [[Fe-S] cluster scaffold protein carrying a second [4Fe-4S](2+) cluster] + N(6)-octanoyl-L-lysyl-[protein] + 2 oxidized [2Fe-2S]-[ferredoxin] + 2 S-adenosyl-L-methionine + 4 H(+) = [[Fe-S] cluster scaffold protein] + N(6)-[(R)-dihydrolipoyl]-L-lysyl-[protein] + 4 Fe(3+) + 2 hydrogen sulfide + 2 5'-deoxyadenosine + 2 L-methionine + 2 reduced [2Fe-2S]-[ferredoxin] [RHEA:16585]
